Agmatine biosynthesis in Kingdonia uniflora

Class: Amine and polyamine biosynthesis. Proteins placed by automatic annotation (unreviewed entries).

Sub-pathway: agmatine from L-arginine
Step 1 of 1: arginine decarboxylase (EC 4.1.1.19). Genes: GIB67_000484 (A0A7J7L0C6), GIB67_000485 (A0A7J7L0D1), GIB67_000486 (A0A7J7L0J6), GIB67_019499 (A0A7J7N034)
  L-arginine + H(+) = agmatine + CO2 [RHEA:17641]
